Organism: Cannabis sativa subsp. indica

Inferred computationally, by protein orthology, from the curated rice pathway; names of forms and residue numbers follow that pathway's proteins.

Steps:

1. coumarinic acid-beta-D-glucoside+H2O->coumarinate+beta-D-glucose
Reaction: coumarinic acid-beta-D-glucoside + H2O => coumarinate + beta-D-glucose
Compartment: cytosol
Catalyst: Homologues of Os3bglu7 - beta-glucosidase (LOC_OS03G49600.1), beta-glucosidase activity (EC 3.2.1.21)
Where:
  coumarinic acid-beta-D-glucoside = 2-(beta-D-glucosyloxy)-cis-cinnamic acid
  coumarinate = 2-(beta-D-glucosyloxy)-cis-cinnamate
  beta-D-glucose = D-glucopyranose
  Homologues of Os3bglu7 - beta-glucosidase (LOC_OS03G49600.1) = any of PK03110.1, PK16934.1

Genes (2): PK03110.1, PK16934.1

Name of the pathway: Coumarin biosynthesis (via 2-coumarate)
Plant Reactome R-CSK-1119284; GO: coumarin biosynthetic process (GO:0009805)

Parent pathway: Secondary metabolism